Organism: Sus scrofa

Inferred computationally, by protein orthology, from the curated human pathway; names of forms and residue numbers follow that pathway's proteins.

Steps in order:

1. Activated FGFR4 binds SHC1
Activated FGFR4 [plasma membrane] + SHC1-3 [cytosol] -> Activated FGFR4:SHC1 [plasma membrane]
Where:
  Activated FGFR4 = any of Activated FGFR4 homodimer, Activated FGFR4 bound to FGF19:BetaKlotho
  Activated FGFR4 homodimer = complex of 2 p-5Y-FGFR4, HS, 2 FGFR4-binding FGFs
  p-5Y-FGFR4: with O4'-phospho-L-tyrosine at 643, O4'-phospho-L-tyrosine at 642, O4'-phospho-L-tyrosine at 719, O4'-phospho-L-tyrosine at 754, O4'-phospho-L-tyrosine at 764
  HS = heparan sulfate
  FGFR4-binding FGFs = any of FGF1, FGF2(143-288), FGF4, FGF6, FGF8-1, FGF9, FGF16, FGF17-1, FGF18, FGF19, FGF20, GalNAc-T178-FGF23(25-251)
  GalNAc-T178-FGF23(25-251): with O-(N-acetylamino)galactosyl-L-threonine at 178
  Activated FGFR4 bound to FGF19:BetaKlotho = complex of 2 KLB, 2 p-5Y-FGFR4, 2 FGF19
  Activated FGFR4:SHC1 = complex of Activated FGFR4, SHC1-3
References, PMID: 9480847, 18840094, 7559490, 9045692
Follows, from another pathway: Autocatalytic phosphorylation of FGFR4; Autocatalytic phosphorylation of BetaKlotho-bound FGFR4
Next: step 2

2. Activated FGFR4 phosphorylates SHC1
Activated FGFR4:SHC1 [plasma membrane] + 3 ATP [cytosol] -> 3 ADP [cytosol] + Activated FGFR4:pY-SHC1 [plasma membrane]
Enzyme or catalyst: Activated FGFR4:SHC1 [plasma membrane], protein tyrosine kinase activity (EC 2.7.10.2)
Where:
  Activated FGFR4:pY-SHC1 = complex of phospho-SHC1(156-583) {O4'-phospho-L-tyrosine at 194, O4'-phospho-L-tyrosine at 195, O4'-phospho-L-tyrosine at 272}, Activated FGFR4
References, PMID: 18840094, 9045692, 7559490, 8264585
Next: step 3

3. Activated FGFR4:p-SHC1 binds GRB2:SOS1
Activated FGFR4:pY-SHC1 [plasma membrane] + GRB2-1:SOS1 [cytosol] -> Activated FGFR4:pY-SHC1:GRB2:SOS1 [plasma membrane]
Where:
  GRB2-1:SOS1 = complex of SOS1, GRB2-1
  Activated FGFR4:pY-SHC1:GRB2:SOS1 = complex of Activated FGFR4:pY-SHC1, GRB2-1:SOS1
References, PMID: 9480847, 7559490, 9045692
Next: step 4
Leads on, in another pathway, to: RAS GEFs promote RAS nucleotide exchange

4. Activated FGFR4:p-SHC1:GRB2:SOS1 activates RAS nucleotide exchange
GTP [cytosol] + p21 RAS:GDP [plasma membrane] -> GDP [cytosol] + p21 RAS:GTP [plasma membrane]
Enzyme or catalyst: Activated FGFR4:pY-SHC1:GRB2:SOS1 [plasma membrane], guanyl-nucleotide exchange factor activity
Where:
  p21 RAS:GDP = complex of GDP, mature p21 RAS
  mature p21 RAS = any of S-Farn-Me-PalmS KRAS4A, S-Farn-Me PalmS NRAS, S-Farn-Me-2xPalmS HRAS
  S-Farn-Me-PalmS KRAS4A: with S-farnesyl-L-cysteine methyl ester at 186, S-palmitoyl-L-cysteine at 180
  S-Farn-Me PalmS NRAS: with S-farnesyl-L-cysteine methyl ester at 186, S-palmitoyl-L-cysteine at 181
  S-Farn-Me-2xPalmS HRAS: with S-farnesyl-L-cysteine methyl ester at 186, S-palmitoyl-L-cysteine at 181, S-palmitoyl-L-cysteine at 184
  p21 RAS:GTP = complex of GTP, mature p21 RAS
References, PMID: 8493579

Participating genes (20): FGF1, FGF16, FGF17, FGF18, FGF19, FGF2, FGF20, FGF23, FGF4, FGF6, FGF8, FGF9, FGFR4, GRB2, HRAS, KLB, KRAS, NRAS, SHC1, SOS1

Pathway: SHC-mediated cascade:FGFR4
Reactome R-SSC-5654719

Part of: Downstream signaling of activated FGFR4

References, PMID: 9480847, 18840094, 9045692, 7559490, 15863030, 8264585